A KEGG organism pathway
Organism: Hujiaoplasma nucleasis (Prokaryotes > Bacteria > Mycoplasmatota > Hujiaoplasma)
The steps and any description are KEGG's general ones. This genome's genes are matched to them by orthology.

## Reactions
  Ubiquinone + NADH + H+ => Ubiquinol + NAD+. Ubiquinone + NADH + H+ + 4 H+ <=> Ubiquinol + NAD+ + 4 H+ (R11945, EC 7.1.1.2). Catalysed by NADH-quinone oxidoreductase subunit E: HF295_08190; NADH-quinone oxidoreductase subunit F: HF295_08195; NADH-quinone oxidoreductase subunit G: HF295_08200.

## Other genes on the map
  HF295_05045: F0F1 ATP synthase subunit alpha [K02111; EC 7.1.2.2, 7.2.2.1]
  atpD (HF295_05035): F0F1 ATP synthase subunit beta [K02112; EC 7.1.2.2, 7.2.2.1]
  atpG (HF295_05040): ATP synthase F1 subunit gamma [K02115]
  atpH (HF295_05050): ATP synthase F1 subunit delta [K02113]
  atpC (HF295_05030): ATP synthase F1 subunit epsilon [K02114]
  HF295_05065: F0F1 ATP synthase subunit A [K02108]
  atpF (HF295_05055): F0F1 ATP synthase subunit B [K02109]
  atpE (HF295_05060): ATP synthase F0 subunit C [K02110]
  HF295_06750: V-type ATP synthase subunit A [K02117; EC 7.1.2.2, 7.2.2.1]
  HF295_06755: V-type ATP synthase subunit B [K02118]
  HF295_06725: V-type ATPase subunit [K02119]
  HF295_06760: V-type ATP synthase subunit D [K02120]
  HF295_06740: ATP synthase subunit F [K02122]
  HF295_06730: V-type ATP synthase subunit I [K02123]
  HF295_06735: ATPase [K02124]
  HF295_00630: inorganic diphosphatase [K01507; EC 3.6.1.1]
  HF295_06240: HAD-IA family hydrolase [K06019; EC 3.6.1.1]

Name of this pathway: Oxidative phosphorylation - Hujiaoplasma nucleasis
KEGG pathway tbk00190
Class: Metabolism > Energy metabolism

## Modules complete in this genome
  F-type ATPase, prokaryotes and chloroplasts (M00157)
